Pathway: Pyrimidine metabolism - Kocuria rosea
KEGG pathway krs00240
Organism: Kocuria rosea (Prokaryotes > Bacteria > Actinomycetota > Kocuria)
Projected from a reference pathway through KEGG orthologs, so not all of it need apply to this organism.
Class: Metabolism > Nucleotide metabolism

[Pyrimidine deoxyribonucleotide biosynthesis, UDP => dTTP (module M00938, complete in this genome)]
Step 1: UDP => dUDP. dUDP + Thioredoxin disulfide + H2O <=> Thioredoxin + UDP (R02018, EC 1.17.4.1). Catalysed by ribonucleoside-diphosphate reductase alpha chain: nrdE (EQG70_08105); ribonucleoside-diphosphate reductase beta chain: nrdF (EQG70_08110).
Step 2: dUDP <=> dUTP. ATP + dUDP <=> ADP + dUTP (R02331, EC 2.7.4.6). Catalysed by nucleoside-diphosphate kinase: EQG70_07995.
Step 3: dUTP => dUMP. dUTP + H2O <=> dUMP + Diphosphate (R02100, EC 3.6.1.23). Catalysed by dUTP diphosphatase: EQG70_11000.
Step 4: dUMP => dTMP. dUMP + 5,10-Methylenetetrahydrofolate <=> Dihydrofolate + dTMP (R02101, EC 2.1.1.45). Catalysed by thymidylate synthase: EQG70_05610.
Step 5: dTMP => dTDP. ATP + dTMP <=> ADP + dTDP (R02094, EC 2.7.4.9). Catalysed by dTMP kinase: EQG70_08380, EQG70_14010.
Step 6: dTDP <=> dTTP. ATP + dTDP <=> ADP + dTTP (R02093, EC 2.7.4.6). Catalysed by nucleoside-diphosphate kinase: EQG70_07995.

[Pyrimidine ribonucleotide biosynthesis, UMP => UDP/UTP,CDP/CTP (module M00052, complete in this genome)]
Step 1: UMP <=> UDP. ATP + UMP <=> ADP + UDP (R00158, EC 2.7.4.22). Catalysed by uridylate kinase: EQG70_11965.
Step 2: UDP <=> UTP. ATP + UDP <=> ADP + UTP (R00156, EC 2.7.4.6). Catalysed by nucleoside-diphosphate kinase: EQG70_07995.
Step 3: UTP => CTP. ATP + UTP + Ammonia <=> ADP + Orthophosphate + CTP (R00571, EC 6.3.4.2). Catalysed by CTP synthase: EQG70_11480. Alternatively: ATP + UTP + L-Glutamine + H2O <=> ADP + Orthophosphate + CTP + L-Glutamate (R00573, EC 6.3.4.2). Catalysed by CTP synthase: EQG70_11480.
Step 4: CTP <=> CDP. ATP + CDP <=> ADP + CTP (R00570, EC 2.7.4.6). Catalysed by nucleoside-diphosphate kinase: EQG70_07995.

[Deoxyribonucleotide biosynthesis, ADP/GDP/CDP/UDP => dATP/dGTP/dCTP/dUTP (module M00053, complete in this genome)]
Step 1: ADP => dADP. dADP + Thioredoxin disulfide + H2O <=> Thioredoxin + ADP (R02017, EC 1.17.4.1). Catalysed by ribonucleoside-diphosphate reductase alpha chain: nrdE; ribonucleoside-diphosphate reductase beta chain: nrdF.
Step 2: dADP => dATP. ATP + dADP <=> ADP + dATP (R01137, EC 2.7.4.6). Catalysed by nucleoside-diphosphate kinase: EQG70_07995.
Step 3: New starting compound: GDP => dGDP. dGDP + Thioredoxin disulfide + H2O <=> GDP + Thioredoxin (R02019, EC 1.17.4.1). Catalysed by ribonucleoside-diphosphate reductase alpha chain: nrdE; ribonucleoside-diphosphate reductase beta chain: nrdF.
Step 4: dGDP => dGTP. ATP + dGDP <=> ADP + dGTP (R01857, EC 2.7.4.6). Catalysed by nucleoside-diphosphate kinase: EQG70_07995.
Step 5: New starting compound: CDP => dCDP. dCDP + Thioredoxin disulfide + H2O <=> Thioredoxin + CDP (R02024, EC 1.17.4.1). Catalysed by ribonucleoside-diphosphate reductase alpha chain: nrdE; ribonucleoside-diphosphate reductase beta chain: nrdF.
Step 6: dCDP <=> dCTP. ATP + dCDP <=> ADP + dCTP (R02326, EC 2.7.4.6). Catalysed by nucleoside-diphosphate kinase: EQG70_07995.
Step 7: New starting compound: UDP => dUDP. Reaction R02018 (nrdE, nrdF), as in step 1 of module M00938.
Step 8: dUDP <=> dUTP. Reaction R02331 (EQG70_07995), as in step 2 of module M00938.

[De novo pyrimidine biosynthesis, glutamine (+ PRPP) => UMP (module M00051, partly present)]
Step 1: L-Glutamine => Carbamoyl phosphate. 2 ATP + L-Glutamine + HCO3- + H2O <=> 2 ADP + Orthophosphate + L-Glutamate + Carbamoyl phosphate (R00575, EC 6.3.5.5). Catalysed by carbamoyl-phosphate synthase large subunit: EQG70_09425; carbamoyl-phosphate synthase small subunit: EQG70_09420.
Step 2: Carbamoyl phosphate => N-Carbamoyl-L-aspartate. Carbamoyl phosphate + L-Aspartate <=> Orthophosphate + N-Carbamoyl-L-aspartate (R01397, EC 2.1.3.2). Catalysed by aspartate carbamoyltransferase catalytic subunit: EQG70_09405.
Step 3: N-Carbamoyl-L-aspartate <=> (S)-Dihydroorotate. (S)-Dihydroorotate + H2O <=> N-Carbamoyl-L-aspartate (R01993, EC 3.5.2.3). Catalysed by dihydroorotase: EQG70_09410.
Step 4: (S)-Dihydroorotate <=> Orotate. (S)-Dihydroorotate + Quinone <=> Orotate + Hydroquinone (R01868, EC 1.3.5.2). Catalysed by dihydroorotate dehydrogenase: EQG70_09610.
Step 5: Orotate + 5-Phospho-alpha-D-ribose 1-diphosphate <=> Orotidine 5'-phosphate. Orotidine 5'-phosphate + Diphosphate <=> Orotate + 5-Phospho-alpha-D-ribose 1-diphosphate (R01870, EC 2.4.2.10). Catalysed by orotate phosphoribosyltransferase: EQG70_03170.
Step 6: Orotidine 5'-phosphate => UMP. Orotidine 5'-phosphate <=> UMP + CO2 (R00965, EC 4.1.1.23). Catalysed by orotidine-5'-phosphate decarboxylase: pyrF (EQG70_09430).

[Further reactions]
- 3-Oxopropanoate => 3-Hydroxypropanoate. 3-Hydroxypropanoate + NADP+ <=> 3-Oxopropanoate + NADPH + H+ (R09289, EC 1.1.1.-). Catalysed by 3-hydroxypropanoate dehydrogenase: EQG70_15430.
- Uracil => UMP. UMP + Diphosphate <=> Uracil + 5-Phospho-alpha-D-ribose 1-diphosphate (R00966, EC 2.4.2.9). Catalysed by uracil phosphoribosyltransferase: EQG70_03915; pyrimidine operon attenuation protein / uracil phosphoribosyltransferase: pyrR (EQG70_09400).
- UMP => Uridine. UMP + H2O <=> Uridine + Orthophosphate (R00963, EC 3.1.3.5). Catalysed by 5'-nucleotidase: EQG70_14090, EQG70_14095; 5'-nucleotidase: EQG70_09020.
- dUMP => dUDP. ATP + dUMP <=> ADP + dUDP (R02098, EC 2.7.4.9). Catalysed by dTMP kinase: EQG70_08380, EQG70_14010.
- dUMP => Deoxyuridine. dUMP + H2O <=> Deoxyuridine + Orthophosphate (R02102, EC 3.1.3.5). Catalysed by 5'-nucleotidase: EQG70_14090, EQG70_14095; 5'-nucleotidase: EQG70_09020.
- Deoxyuridine => dUMP. ATP + Deoxyuridine <=> ADP + dUMP (R02099, EC 2.7.1.21). Catalysed by thymidine kinase: EQG70_09900.
- Deoxyuridine <=> Uracil. Deoxyuridine + Orthophosphate <=> Uracil + 2-Deoxy-D-ribose 1-phosphate (R02484, EC 2.4.2.4). Catalysed by thymidine phosphorylase: EQG70_13250.
- dTMP => Thymidine. dTMP + H2O <=> Thymidine + Orthophosphate (R01569, EC 3.1.3.5). Catalysed by 5'-nucleotidase: EQG70_14090, EQG70_14095; 5'-nucleotidase: EQG70_09020.
- Thymidine => dTMP. ATP + Thymidine <=> ADP + dTMP (R01567, EC 2.7.1.21). Catalysed by thymidine kinase: EQG70_09900.
- Thymidine <=> Thymine + 2-Deoxy-D-ribose 1-phosphate. Thymidine + Orthophosphate <=> Thymine + 2-Deoxy-D-ribose 1-phosphate (R01570, EC 2.4.2.4). Catalysed by thymidine phosphorylase: EQG70_13250.
- dTTP => dTMP. dTTP + H2O <=> dTMP + Diphosphate (R11323, EC 3.6.1.-). Catalysed by nucleoside triphosphate pyrophosphatase: EQG70_12280.
- UTP => UMP. UTP + H2O <=> UMP + Diphosphate (R00662, EC 3.6.1.-). Catalysed by nucleoside triphosphate pyrophosphatase: EQG70_12280.
- CTP => CMP. CTP + H2O <=> CMP + Diphosphate (R00515, EC 3.6.1.-). Catalysed by nucleoside triphosphate pyrophosphatase: EQG70_12280.
- CMP => Cytidine. CMP + H2O <=> Cytidine + Orthophosphate (R00511, EC 3.1.3.5). Catalysed by 5'-nucleotidase: EQG70_14090, EQG70_14095; 5'-nucleotidase: EQG70_09020.
- CMP <=> CDP. ATP + CMP <=> ADP + CDP (R00512, EC 2.7.4.25). Catalysed by CMP/dCMP kinase: cmk (EQG70_11395).
- dCMP => Deoxycytidine. dCMP + H2O <=> Deoxycytidine + Orthophosphate (R01664, EC 3.1.3.5). Catalysed by 5'-nucleotidase: EQG70_14090, EQG70_14095; 5'-nucleotidase: EQG70_09020.
- dCMP <=> dCDP. ATP + dCMP <=> ADP + dCDP (R01665, EC 2.7.4.25). Catalysed by CMP/dCMP kinase: cmk.
- 2'-Deoxy-5-hydroxymethylcytidine-5'-diphosphate => 2'-Deoxy-5-hydroxymethylcytidine-5'-triphosphate. 2'-Deoxy-5-hydroxymethylcytidine-5'-diphosphate + ATP <=> 2'-Deoxy-5-hydroxymethylcytidine-5'-triphosphate + ADP (R00139, EC 2.7.4.6). Catalysed by nucleoside-diphosphate kinase: EQG70_07995.
- Deoxycytidine => Deoxyuridine. Deoxycytidine + H2O <=> Deoxyuridine + Ammonia (R02485, EC 3.5.4.5). Catalysed by cytidine deaminase: EQG70_13255.
- dCTP => dUTP. dCTP + H2O <=> dUTP + Ammonia (R02325, EC 3.5.4.13). Catalysed by dCTP deaminase: EQG70_04515.
- Cytidine => Uridine. Cytidine + H2O <=> Uridine + Ammonia (R01878, EC 3.5.4.5). Catalysed by cytidine deaminase: EQG70_13255.

[Modules complete in this genome]
- Pyrimidine ribonucleotide biosynthesis, UMP => UDP/UTP,CDP/CTP (M00052)
- Deoxyribonucleotide biosynthesis, ADP/GDP/CDP/UDP => dATP/dGTP/dCTP/dUTP (M00053)
- Pyrimidine deoxyribonucleotide biosynthesis, UDP => dTTP (M00938)
